Neuroactive ligand signaling - Galleria mellonella (greater wax moth)
KEGG pathway gmw04082
Organism: Galleria mellonella (greater wax moth) (Eukaryotes > Animals > Insects > Lepidoptera)
The steps and any description are KEGG's general ones. This genome's genes are matched to them by orthology.
Only part of this genome's gene assignments is listed here.
Class: Environmental Information Processing > Signaling molecules and interaction

Interactions and regulation (reference wiring, genes placed by orthology):
Key: -> activation, -| inhibition, => induced expression, =| repressed expression, --- binding, -+- dissociation, ..> indirect effect, -/- lost interaction, ... state change.
L-Glutamate is linked to Nmdar1/Nmdar2/113511860 [GRIN3A], 113520095 [GRIA3] and Eaat2 (relation type not given)
Calcium cation/Sodium cation is linked to Nmdar1/Nmdar2/113511860 [GRIN3A] (relation type not given)
Sodium cation is linked to 113520095 [GRIA3] (relation type not given)
Galphas/113511008 [GNAS] -> Ac3 group (Ac3, Ac13E, 113517375 [ADCY1], 113520078 [ADCY2], 113517848 [ADCY5], 113523060 [ADCY8])
Gbeta5 group (Gbeta5, Galphao, Gbeta13F, Ggamma1, Ggamma30A) -| Ac3 group
L-Adrenaline/L-Noradrenaline is linked to 113511233 [SLC6A2] (relation type not given)
L-Adrenaline/L-Noradrenaline is linked to Vmat (relation type not given)
L-Glutamate is linked to VGlut (relation type not given)
Histamine is linked to Vmat (relation type not given)
4-Aminobutanoate is linked to rdl1 group (rdl1, RDL2, Lcch3, 113509082 [GABRA]) and Gat (relation type not given)
Glycine is linked to pHCl-1 and 128202246 [SLC6A5_9] (relation type not given)
Cl- is linked to pHCl-1 (relation type not given)
Adenosine is linked to AdoR (relation type not given)
AdoR -> Gbeta5 group
113518572 [ACHE] is linked to ChAT via Choline
ChAT is linked to VAChT via Acetylcholine
Dopamine is linked to Dopr1 and DAT (relation type not given)
Dopr1 -> Galphaq
Galphas/113511008 [GNAS] -> 113517848 [ADCY5]
Gbeta5 group -| 113517848 [ADCY5]
Dopamine is linked to Vmat (relation type not given)
Serotonin is linked to 5-HT2B, 113514201 [HTR7] and Sert (relation type not given)
113514201 [HTR7] -> Galphas/113511008 [GNAS]
5-HT2B -> Galphaq
NGR-A34 -> Galphaq
Serotonin is linked to Vmat (relation type not given)

Genes:
ChAT (113519082): choline O-acetyltransferase [K00623; EC 2.3.1.6]
113518572: carboxylesterase 4A [K01049; EC 3.1.1.7]
Pkc53E (113520828): classical protein kinase C alpha type [K02677; EC 2.7.11.13]
Dopr1 (113514404): dopamine receptor D1 [K04144]
5-HT2B (113523057): 5-hydroxytryptamine receptor 2C isoform X1 [K04157]
113514201: 5-hydroxytryptamine receptor 7 [K04163]
NGR-A34 (113515105): tachykinin receptor 2 [K04223]
AdoR (113517359): adenosine receptor A2a [K04266]
Galphao (113521918): guanine nucleotide-binding protein G(o) subunit alpha isoform X1 [K04534]
Gbeta13F (113519431): LOW QUALITY PROTEIN: guanine nucleotide-binding protein G(I)/G(S)/G(T) subunit beta-1 [K04536]
Gbeta5 (116413059): guanine nucleotide-binding protein subunit beta-5 [K04539]
Ggamma1 (113509621): guanine nucleotide-binding protein subunit gamma-1 [K04543]
Ggamma30A (113518716): guanine nucleotide-binding protein G(I)/G(S)/G(O) subunit gamma-13 [K04547]
113511008: guanine nucleotide-binding protein G(s) subunit alpha [K04632]
Galphas (128202526): guanine nucleotide-binding protein G(s) subunit alpha [K04632]
Galphaq (113515708): guanine nucleotide-binding protein G(q) subunit alpha isoform X4 [K04634]
Gat (113514046): solute carrier family 6 (neurotransmitter transporter, GABA) member 1 [K05034]
113511233: solute carrier family 6 (neurotransmitter transporter, noradrenalin) member 2 [K05035]
DAT (113517647): solute carrier family 6 (neurotransmitter transporter, dopamine) member 3 [K05036]
Sert (113519918): solute carrier family 6 (neurotransmitter transporter, serotonin) member 4 [K05037]
128202246: sodium-dependent noradrenaline transporter-like [K05038]
113509082: gamma-aminobutyric acid receptor subunit alpha-2 isoform X1 [K05175]
rdl1 (113520793): gamma-aminobutyric acid receptor subunit beta isoform X5 [K05181]
RDL2 (113521104): gamma-aminobutyric acid receptor subunit beta-like isoform X1 [K05181]
Lcch3 (113523488): gamma-aminobutyric acid receptor subunit beta-like isoform X1 [K05181]
pHCl-1 (113515686): glutamate-gated chloride channel isoform X4 [K05195]
113520095: glutamate receptor 1-like isoform X1 [K05199]
Nmdar1 (113520247): glutamate [NMDA] receptor subunit 1 [K05208]
Nmdar2 (113521230): glutamate receptor ionotropic, NMDA 2B [K05210]
113511860: uncharacterized protein LOC113511860 isoform X1 [K05213]
113519262: agouti related protein [K05231]
Eaat2 (128201610): solute carrier family 1 (glial high affinity glutamate transporter), member 2 [K05613]
113517375: adenylate cyclase 1 [K08041; EC 4.6.1.1]
113520078: adenylate cyclase 2 [K08042; EC 4.6.1.1]
Ac3 (113517445): adenylate cyclase 3 [K08043; EC 4.6.1.1]
113517848: adenylate cyclase 5 [K08045; EC 4.6.1.1]
113523060: adenylate cyclase 8 [K08048; EC 4.6.1.1]
Ac13E (113509148): adenylate cyclase 9 [K08049; EC 4.6.1.1]
Vmat (116413560): MFS transporter, DHA1 family, solute carrier family 18 (vesicular amine transporter), member A1/2 [K08155]
VGlut (113512597): MFS transporter, ACS family, solute carrier family 17 (sodium-dependent inorganic phosphate cotransporter), member 6/7/8 [K12302]
ChT (113518886): solute carrier family 5 (high affinity choline transporter), member 7 [K14387]
VAChT (113518932): MFS transporter, DHA1 family, solute carrier family 18 (vesicular acetylcholine transporter), member A3 [K14636]
